Pathway: Lysine degradation - Streptomyces griseus
KEGG pathway sgr00310
Organism: Streptomyces griseus (Prokaryotes > Bacteria > Actinomycetota > Streptomyces)
Projected from a reference pathway through KEGG orthologs, so not all of it need apply to this organism.
Class: Metabolism > Amino acid metabolism

Lysine degradation, bacteria, L-lysine => glutarate => succinate/acetyl-CoA (module M00957, partly present):
Step 1: L-Lysine => 5-Aminopentanamide. L-Lysine + Oxygen <=> 5-Aminopentanamide + CO2 + H2O (R00449, EC 1.13.12.2). Catalysed by lysine 2-monooxygenase: SGR_6070.
Step 2: 5-Aminopentanamide => 5-Aminopentanoate. 5-Aminopentanamide + H2O <=> 5-Aminopentanoate + Ammonia (R02273, EC 3.5.1.30). Catalysed by 5-aminopentanamidase: SGR_6069.
Step 3: 5-Aminopentanoate <=> 5-Oxopentanoate. 5-Aminopentanoate + 2-Oxoglutarate <=> 5-Oxopentanoate + L-Glutamate (R02274, EC 2.6.1.48). Catalysed by 4-aminobutyrate aminotransferase / (S)-3-amino-2-methylpropionate transaminase / 5-aminovalerate transaminase: SGR_1829.
Step 4: 5-Oxopentanoate <=> Glutarate. 5-Oxopentanoate + NAD+ + H2O <=> Glutarate + NADH + H+ (R02401, EC 1.2.1.20). Catalysed by succinate-semialdehyde dehydrogenase / glutarate-semialdehyde dehydrogenase: SGR_2749, SGR_6762.
Step 5: Glutarate + 2-Oxoglutarate => (S)-2-Hydroxyglutarate + Succinate. Reaction R12216. No gene is listed for this step.
Step 6: (S)-2-Hydroxyglutarate => 2-Oxoglutarate. (S)-2-Hydroxyglutarate + Quinone <=> 2-Oxoglutarate + Hydroquinone (R12217, EC 1.1.5.13). Catalysed by (S)-2-hydroxyglutarate dehydrogenase: SGR_3901.
Step 7: From the product of step 4: Glutarate => Glutaryl-CoA. Reaction R13035. No gene is listed for this step.
Step 8: Glutaryl-CoA => Crotonoyl-CoA. Glutaryl-CoA + Electron-transferring flavoprotein <=> Crotonoyl-CoA + Reduced electron-transferring flavoprotein + CO2 (R02488, EC 1.3.8.6). Catalysed by glutaryl-CoA dehydrogenase: SGR_5750.
Step 9: Crotonoyl-CoA => (S)-3-Hydroxybutanoyl-CoA. (S)-3-Hydroxybutanoyl-CoA <=> Crotonoyl-CoA + H2O (R03026, EC 4.2.1.17). Catalysed by enoyl-CoA hydratase: SGR_1219, SGR_2087; 3-hydroxyacyl-CoA dehydrogenase / enoyl-CoA hydratase / 3-hydroxybutyryl-CoA epimerase: SGR_993.
Step 10: (S)-3-Hydroxybutanoyl-CoA <=> Acetoacetyl-CoA. (S)-3-Hydroxybutanoyl-CoA + NAD+ <=> Acetoacetyl-CoA + NADH + H+ (R01975, EC 1.1.1.35). Catalysed by 3-hydroxyacyl-CoA dehydrogenase / enoyl-CoA hydratase / 3-hydroxybutyryl-CoA epimerase: SGR_993.
Step 11: Acetoacetyl-CoA => Acetyl-CoA. 2 Acetyl-CoA <=> CoA + Acetoacetyl-CoA (R00238, EC 2.3.1.9). Catalysed by acetyl-CoA C-acetyltransferase: SGR_1380, SGR_2138, SGR_4215, SGR_4450, SGR_6835, SGR_994.

Further reactions:
Enzyme N6-(dihydrolipoyl)lysine => Enzyme N6-(lipoyl)lysine. Enzyme N6-(dihydrolipoyl)lysine + NAD+ <=> Enzyme N6-(lipoyl)lysine + NADH + H+ (R07618, EC 1.8.1.4). Catalysed by dihydrolipoyl dehydrogenase: SGR_5330.
4-Trimethylammoniobutanal => 4-Trimethylammoniobutanoate. 4-Trimethylammoniobutanal + NAD+ + H2O <=> 4-Trimethylammoniobutanoate + NADH + H+ (R03283, EC 1.2.1.3). Catalysed by aldehyde dehydrogenase (NAD+): SGR_2630, SGR_4071, SGR_5177, SGR_5794, SGR_6067.
